Organism: Puia dinghuensis. Proteins placed by automatic annotation (unreviewed entries).

Sub-pathway: protoheme from protoporphyrin-IX
Step 1 of 1: protoporphyrin ferrochelatase (EC 4.98.1.1); coproporphyrin ferrochelatase (EC 4.99.1.9). Genes: hemH (GCM10011511_41690, A0A8J2UGA9)
  heme b + 2 H(+) = protoporphyrin IX + Fe(2+) [RHEA:22584]
  Fe-coproporphyrin III + 2 H(+) = coproporphyrin III + Fe(2+) [RHEA:49572]

Pathway: protoheme biosynthesis (porphyrin-containing compound metabolism) in Puia dinghuensis.
